2775496.3 (emmamglass/ProbioticsAndWomensHealth): Monoterpenoid biosynthesis
Organism: Mycobacterium senriense
6 reactions and 16 genes.
The model file names no subsystems; reactions are grouped by the subsystem or pathway that their identifiers have in BiGG, VMH, KEGG or MetaCyc, so a group may be only a fragment of its pathway.
The model names genes by KEGG entries, such as sur:STAUR_6105. These are probably homologs, not this organism's own genes.

1. (+)-linalool,NADH:oxygen oxidoreductase (8-hydroxylating), EC 1.14.13.151
   NADH + (+)-Linalool + O2 + H+ -> NAD + (E)-3,7-Dimethylocta-1,6-diene-3,8-diol + H2O  (cytosol)
   Genes: sur:STAUR_6105 or pla:Plav_0029

2. 8-hydroxylinalool,NADH:oxygen 8-oxidoreductase, EC 1.14.13.-, 1.14.13.151
   NADH + O2 + H+ + (E)-3,7-Dimethylocta-1,6-diene-3,8-diol -> (2E)-6-hydroxy-2,6-dimethylocta-2,7-dienal + 2 H2O + NAD  (cytosol)
   Genes: sur:STAUR_6105 or pla:Plav_0029

3. (-)-linalool,NADH:oxygen oxidoreductase (8-hydroxylating), EC 1.14.13.151
   (-)-3,7-dimethyl-1,6-octadien-3-ol + NADH + O2 + H+ -> H2O + NAD + (E)-3,7-Dimethylocta-1,6-diene-3,8-diol  (cytosol)
   Genes: sur:STAUR_6105 or pla:Plav_0029

4. (+)-trans-carveol: NAD+ oxidoreductase, EC 1.1.1.275
   (+)-trans-Carveol + NAD <-> Carvol + NADH + H+  (cytosol)
   Genes: rer:RER_04360 or mxe:MYXE_10650 or mfj:MFLOJ_38500 or mmi:MMAR_4754 or rha:RHA1_ro08632 or mnv:MNVI_09910 or mgi:Mflv_2430 or fre:Franean1_4489 or mao:MAP4_3152 or hea:HL652_05835 or mfj:MFLOJ_57020 or mva:Mvan_4222 or mjl:Mjls_3768

5. Carveol Dehydrogenase, EC 1.1.1.243
   (-)-trans-Carveol + NADP <-> NADPH + H+ + Carvol  (cytosol)
   Genes: rop:ROP_46670

6. Geranyl-Diphosphate Diphosphate-Lyase [Cyclizing, (-)-Endo-Fenchol-Forming], EC 4.2.3.10
   H2O + Geranyldiphosphate <-> Fenchyl alcohol + PPi + H+  (cytosol)

Genes: sur:STAUR_6105, pla:Plav_0029, rer:RER_04360, mxe:MYXE_10650, mfj:MFLOJ_38500, mmi:MMAR_4754, rha:RHA1_ro08632, mnv:MNVI_09910, mgi:Mflv_2430, fre:Franean1_4489, mao:MAP4_3152, hea:HL652_05835, mfj:MFLOJ_57020, mva:Mvan_4222, mjl:Mjls_3768, rop:ROP_46670